A KEGG organism pathway
Organism: Blautia wexlerae (Prokaryotes > Bacteria > Clostridia > Blautia)
Projected from a reference pathway through KEGG orthologs, so not all of it need apply to this organism.

Reactions
1-Hydroxymethylnaphthalene => 1-Naphthaldehyde. 1-Hydroxymethylnaphthalene + NAD+ <=> 1-Naphthaldehyde + NADH + H+ (R06917, EC 1.1.1.1). Catalysed by acetaldehyde dehydrogenase / alcohol dehydrogenase: adhE (NQ550_18220).
(2-Naphthyl)methanol => 2-Naphthaldehyde. (2-Naphthyl)methanol + NAD+ <=> 2-Naphthaldehyde + NADH + H+ (R06927, EC 1.1.1.1). Catalysed by acetaldehyde dehydrogenase / alcohol dehydrogenase: adhE.

Name of this pathway: Naphthalene degradation - Blautia wexlerae
KEGG pathway bwx00626
Class: Metabolism > Xenobiotics biodegradation and metabolism
